AGORA2 Brochothrix thermosphacta DSM 20171: genome-scale metabolic model of Brochothrix thermosphacta DSM 20171 (version 2.01)
AGORA2 reconstructs the metabolism of human-associated microbes: drafts from KBase/ModelSEED refined with the DEMETER pipeline (Heinken et al. 2023, PMID 36658342).

The model has 1299 reactions, 1135 metabolites and 746 genes. Metabolites by compartment: cytosol 988, extracellular space 147.

Subsystems (reactions, genes):
- Transport, extracellular: 158, 139
- Exchange/demand reaction: 157, 115
- Glycerophospholipid metabolism: 138, 23
- Fatty acid synthesis: 128, 9
- Cell wall biosynthesis: 71, 32
- Nucleotide interconversion: 54, 34
- Valine, leucine, and isoleucine metabolism: 36, 22
- Glycolysis/gluconeogenesis: 36, 51
- Pyrimidine synthesis: 24, 16
- Arginine and proline metabolism: 23, 20
- Methionine and cysteine metabolism: 22, 20
- Folate metabolism: 22, 15
- Pentose phosphate pathway: 22, 22
- Pyruvate metabolism: 19, 28
- Peptide metabolism: 18, 3
- Starch and sucrose metabolism: 17, 18
- Ubiquinone and other terpenoid-quinone biosynthesis: 16, 7
- Glycine, serine, alanine, and threonine metabolism: 15, 26
- Histidine metabolism: 15, 16
- Aminosugar metabolism: 13, 17
- NAD metabolism: 12, 11
- CoA synthesis: 11, 9
- Purine synthesis: 11, 13
- Alanine and aspartate metabolism: 11, 17
- Vitamin B2 metabolism: 11, 12
- Reactions with no subsystem: 11, 17
- Phenylalanine metabolism: 11, 10
- Pyrimidine catabolism: 11, 8
- Heme synthesis: 10, 9
- Fructose and mannose metabolism: 10, 13
- Propanoate metabolism: 9, 10
- Vitamin B6 metabolism: 9, 7
- Tryptophan metabolism: 9, 9
- Terpenoid backbone biosynthesis: 9, 8
- Inositol phosphate metabolism: 8, 5
- Purine catabolism: 8, 8
- Pentose and glucuronate interconversions: 8, 10
- Fatty acid oxidation: 8, 7
- Thiamine metabolism: 8, 9
- Vitamin B12 metabolism: 7, 1
- Lysine metabolism: 7, 5
- Urea cycle: 7, 6
- Citric acid cycle: 7, 6
- Galactose metabolism: 7, 5
- Squalene and cholesterol synthesis: 6, 8
- Glutamate metabolism: 5, 6
- Tyrosine metabolism: 4, 15
- Butanoate metabolism: 4, 4
- Nucleotide salvage pathway: 4, 4
- Cholesterol metabolism: 4, 4
- Glyoxylate and dicarboxylate metabolism: 4, 3
- Unassigned: 4, 3
- Beta-alanine metabolism: 3, 2
- Biotin metabolism: 3, 5
- Glutathione metabolism: 3, 4
- Tetrahydrobiopterin metabolism: 3, 4
- Plant polysaccharide degradation: 3, 4
- ROS detoxification: 3, 3
- Benzoate degradation: 2, 2
- Aminobenzoate degradation: 2, 2
- tRNA Charging: 2, 2
- Miscellaneous: 2, 2
- Sulfur metabolism: 2, 7
- Biosynthesis of siderophore group nonribosomal peptides: 1, 1
- Lipopolysaccharide biosynthesis: 1, 1
- O-glycan degradation: 1, 9
- Nitrogen metabolism: 1, 1
- Oxidative phosphorylation: 1, 1
- Vitamin A metabolism: 1, 6
- Lipoate metabolism: 1, 1
- Carbon fixation in photosynthetic organisms: 1, 2
- Selenoamino acid metabolism: 1, 1
- Others: 1, 1
- CoA catabolism: 1, 1
- Bile acid synthesis: 1, 6

Biomass reaction biomass076: 0.0079397 10-Formyltetrahydrofolate + 0.0079397 2-Demethylmenaquinone 8 + 0.0079397 5-Methyltetrahydrofolate + 0.0079397 acyl carrier protein + 0.0018061 Peptidoglycan polymer (n subunits) + 0.0079397 Adenosylcobalamin + 0.0018061 Anteisoheptadecanoyllipoteichoic acid (n=24), linked, unsubstituted + 0.0018061 Anteisoheptadecanoyllipoteichoic acid (n=24), linked, N-acetyl-D-glucosamine + 0.0018061 Anteisoheptadecanoyllipoteichoic acid (n=24), linked, D-alanine substituted + 0.0018061 Anteisoheptadecanoyllipoteichoic acid (n=24), linked, glucose substituted + 0.26756 L-alanine + 0.0079397 S-Adenosyl-L-methionine + 0.1934 L-arginine + 0.14833 L-asparagine + 0.14833 L-aspartate + 41.2914 ATP + 0.0079397 calcium(2+) + 0.0079397 Chloride + 0.0085871 cardiolipin (tetraoctadecanoyl, n-C18:0) + 0.0085871 cardiolipin (14-methyl-hexadecanoyl, anteiso-C17) + 0.0085871 cardiolipin (15-methyl-hexadecanoyl, iso-C17) + 0.0079397 Coenzyme A + 0.0079397 Co2+ + 0.026124 CTP + 0.0079397 Cu2+ + 0.056954 L-cysteine + 0.017113 dATP + 0.0097646 dCTP + 0.0097646 dGTP + DNA replication + 0.017113 dTTP + 0.0079397 Flavin adenine dinucleotide oxidized + 0.0079397 Fe2+ + 0.0079397 Fe3+ + 0.26101 L-glutamine + 0.26101 L-glutamate + 0.40933 Glycine + 0.0018061 glycerol teichoic acid (n=45), linked, unsubstituted + 0.0018061 glycerol teichoic acid (n=45), linked, D-ala substituted + 0.0018061 glycerol teichoic acid (n=45), linked, glucose substituted + 0.0079397 Reduced glutathione + 0.042403 GTP + 41.257 proton + 0.081948 L-histidine + 0.0018061 Isoheptadecanoyllipoteichoic acid (n=24), linked, unsubstituted + 0.0018061 Isoheptadecanoyllipoteichoic acid (n=24), linked, N-acetyl-D-glucosamine + 0.0018061 Isoheptadecanoyllipoteichoic acid (n=24), linked, D-alanine substituted + 0.0018061 Isoheptadecanoyllipoteichoic acid (n=24), linked, glucose substituted + 0.27043 L-isoleucine + 0.0079397 potassium + 0.34746 L-leucine + 0.3237 L-lysine + 0.1135 L-methionine + 0.0079397 magnesium + 0.0079397 Mn2+ + 0.0079397 Menaquinone 8 + 0.0079397 Nicotinamide adenine dinucleotide + 0.0079397 Nicotinamide adenine dinucleotide phosphate + 0.0085871 phosphatidylethanolamine (dioctadecanoyl, n-C18:0) + 0.0085871 Phosphatidylethanolamine (14-methyl-hexadecanoyl, anteiso-C17) + 0.0085871 Phosphatidylethanolamine (15-methyl-hexadecanoyl, iso-C17) + 0.0085871 Phosphatidylglycerol (dioctadecanoyl, n-C18:0) + 0.0085871 Phosphatidylglycerol (14-methyl-hexadecanoyl, anteiso-C17) + 0.0085871 Phosphatidylglycerol (15-methyl-hexadecanoyl, iso-C17) + 0.17619 L-phenylalanine + 0.0079397 Protoheme + 0.16103 L-proline + Protein biosynthesis + 0.0079397 Putrescine + 0.0079397 Pyridoxal 5-phosphate + 0.0079397 Ubiquinone-8 + 0.0079397 Riboflavin + RNA transcription + 0.21675 L-serine + 0.0079397 Siroheme + 0.0079397 sulfate + 0.0079397 Spermidine + 0.0018061 Stearoyllipoteichoic acid (n=24), linked, unsubstituted + 0.0018061 Stearoyllipoteichoic acid (n=24), linked, N-acetyl-D-glucosamine + 0.0018061 Stearoyllipoteichoic acid (n=24), linked, D-alanine substituted + 0.0018061 Stearoyllipoteichoic acid (n=24), linked, glucose substituted + 0.0018061 minor teichoic acid (acetylgalactosamine glucose phosphate, n=30) + 0.0079397 5,6,7,8-Tetrahydrofolate + 0.0079397 Thiamine diphosphate + 0.18684 L-threonine + 0.054496 L-tryptophan + 0.11104 L-tyrosine + 0.0018061 Undecaprenyl diphosphate + 0.001806 UDP-D-glucuronate + 0.028225 UTP + 0.30772 L-valine + 0.0079397 Zinc => 0.0072242 Peptidoglycan polymer (n-1 subunits) + 41.257 ADP + 0.0079397 apoprotein + Produced biomass + 0.0079397 Cobinamide + 0.0079397 5,6-Dimethylbenzimidazole + 45.354 Water + 41.2491 hydrogenphosphate + 0.1849 Diphosphate